LOC104220090 targets
Nicotiana sylvestris, PlantRegMap

Genes with the motif in their promoter (1024):
LOC104210766, LOC104248277, LOC104244055, LOC104247852, LOC104235311, LOC104249399, LOC104216926, LOC104221748, LOC104220852, LOC104236783, LOC104230612, LOC104245552, LOC104220500, LOC104216951, LOC104230864, LOC104248048, LOC104220095, LOC104230439, LOC104213957, LOC104241441, LOC104239754, LOC104242503, LOC104210282, LOC104246188, LOC104222335,
LOC104215843, LOC104220701, LOC104250105, LOC104217234, LOC104237848, LOC104225569, LOC104239139, LOC104224662, LOC104241010, LOC104231151, LOC104221556, LOC104219809, LOC104236541, LOC104236116, LOC104229178, TRNAM-CAU, LOC104215506, LOC104219871, LOC104228858, LOC104226848, LOC104234948, LOC104229731, LOC104233890, LOC104216192, LOC104244504,
LOC104245137, LOC104229852, LOC104241397, LOC104226593, LOC104210883, LOC104247302, LOC104229698, LOC104247964, LOC104221023, LOC104245980, LOC104222333, LOC104227193, LOC104211621, LOC104213386, LOC104244966, LOC104229423, LOC104231012, LOC104221974, LOC104247085, LOC104216651, LOC104228298, LOC104249573, LOC104214383, LOC104246324, LOC104234272,
LOC104239055, LOC104234648, LOC104243829, LOC104223848, LOC104212748, LOC104249911, LOC104215392, LOC104233628, LOC104226233, LOC104229552, LOC104220928, LOC104210333, LOC104247589, LOC104245618, LOC104246530, LOC104218882, LOC104240551, LOC104240628, LOC104236710, LOC104238438, LOC104210950, LOC104216061, LOC104241923, LOC104227081, LOC104231542,
LOC104210410, LOC104232811, LOC104238959, LOC104234339, LOC104220335, LOC104245808, LOC104245448, LOC104212458, LOC104242714, LOC104224968, LOC104213555, LOC104245471, LOC104242078, LOC104221204, LOC104224943, LOC104245569, LOC104239346, LOC104241111, LOC104248387, LOC104212236, LOC104214563, LOC104221736, LOC104211168, LOC104219492, LOC104212324,
LOC104220600, LOC104228491, LOC104230202, LOC104222426, LOC104229170, LOC104236576, LOC104215440, LOC104250058, LOC104232240, LOC104237405, LOC104249797, LOC104244171, LOC104249083, LOC104236847, LOC104216276, LOC104244101, LOC104221467, LOC104212397, LOC104232492, LOC104218818, LOC104242056, LOC104223632, LOC104231506, LOC104230705, LOC104222089,
LOC104218803, LOC104211807, LOC104224085, LOC104246438, LOC104231537, LOC104246275, LOC104239041, LOC104226676, LOC104226248, LOC104212989, LOC104210682, LOC104233881, LOC104236355, LOC104212774, LOC104245309, LOC104243930, LOC104245195, LOC104215439, LOC104223981, LOC104247642, LOC104236527, LOC104218903, LOC104239270, LOC104226903, LOC104230232,
LOC104220573, LOC104229064, LOC104221339, LOC104214816, LOC104221355, LOC104236850, LOC104239334, LOC104225894, LOC104239425, LOC104225154, LOC104223379, LOC104223186, LOC104220262, LOC104211066, LOC104212313, LOC104227871, LOC104242594, LOC104218470, LOC104217632, LOC104230887, LOC104240899, LOC104223360, LOC104221930, LOC104244879, LOC104220931,
LOC104227833, LOC104230739, LOC104239926, LOC104239889, LOC104249445, LOC104227306, LOC104233560, LOC104224857, TRNAT-AGU, LOC104243501, LOC104215792, LOC104216287, LOC104236276, LOC104224227, LOC104235153, LOC104230426, LOC104228058, LOC104235066, LOC104216423, LOC104225071, LOC104212543, LOC104240761, LOC104218702, LOC104221142, LOC104232323,
LOC104233870, LOC104235607, LOC104242725, LOC104217804, LOC104241911, LOC104245382, LOC104243847, LOC104224407, LOC104224672, LOC104211850, LOC104220031, LOC104231176, LOC104227199, LOC104233406, LOC104246156, LOC104222611, LOC104230924, LOC104225357, LOC104233123, LOC104237450, LOC104228383, LOC104245708, LOC104227079, LOC104216419, LOC104237440,
LOC104216380, LOC104239636, LOC104245460, LOC104222114, LOC104245339, LOC104225199, LOC104212296, LOC104238894, LOC104245316, LOC104217307, LOC104239434, LOC104213049, LOC104219351, LOC104241487, LOC104224963, LOC104231228, TRNAG-UCC, LOC104230662, LOC104227245, LOC104228709, LOC104217131, LOC104240806, LOC104246743, LOC104235581, LOC104228256,
LOC104229970, LOC104241867, LOC104249074, LOC104242944, LOC104214620, LOC104226063, LOC104240087, LOC104226911, LOC104233595, LOC104234684, LOC104225070, LOC104228503, LOC104236173, LOC104210695, LOC104246402, LOC104231837, LOC104226067, LOC104217412, LOC104224218, LOC104242364, LOC104247950, LOC104246973, LOC104233365, LOC104229597, LOC104244967,
LOC104241422, LOC104215382, LOC104221068, LOC104221830, LOC104244831, LOC104226681, LOC104216245, LOC104215811, LOC104230155, LOC104243073, LOC104225436, LOC104220316, LOC104225041, LOC104225917, LOC104236973, LOC104237643, LOC104222117, LOC104231862, LOC104231409, LOC104250176, LOC104215235, LOC104220501, LOC104239416, LOC104226616, LOC104215621,
LOC104229750, LOC104242088, LOC104249867, LOC104223176, LOC104249444, LOC104246924, LOC104235835, LOC104226458, LOC104220677, LOC104239873, LOC104248951, LOC104218921, LOC104245091, LOC104235197, psaB, LOC104211859, LOC104233503, LOC104219772, LOC104249185, LOC104217603, LOC104212631, LOC104223025, LOC104222735, LOC104220662, LOC104242313,
LOC104248320, LOC104244259, LOC104234653, LOC104242320, LOC104239988, LOC104242173, LOC104228170, LOC104211354, LOC104221043, LOC104241966, LOC104212256, LOC104248195, LOC104215923, LOC104239417, LOC104222834, LOC104244444, LOC104218832, LOC104211274, LOC104232053, LOC104221666, LOC104226751, LOC104231122, LOC104247475, LOC104246320, LOC104243567,
LOC104235367, LOC104234203, LOC104218673, LOC104229727, LOC104242516, LOC104247585, LOC104215336, LOC104235747, LOC104210711, LOC104239548, LOC104221384, LOC104217749, LOC104243489, LOC104222190, LOC104243153, LOC104247163, LOC104249777, LOC104211153, LOC104241100, TRNAL-UAA, LOC104240668, LOC104245750, LOC104223818, LOC104232383, LOC104224104,
LOC104244181, LOC104246724, LOC104221291, LOC104222626, LOC104210119, LOC104246489, LOC104228892, LOC104244110, LOC104214554, LOC104244857, LOC104217517, LOC104230471, LOC104222218, LOC104249394, LOC104235567, LOC104219551, LOC104217657, LOC104240517, LOC104227786, LOC104228376, LOC104218026, LOC104235380, LOC104238891, LOC104249244, LOC104225401,
LOC104214562, LOC104223161, LOC104247398, LOC104230791, LOC104235391, LOC104218549, LOC104245412, LOC104248555, LOC104237957, LOC104234007, LOC104242174, LOC104245374, LOC104229314, LOC104243883, LOC104235651, LOC104217050, LOC104237286, LOC104227160, LOC104224429, LOC104214945, LOC104213146, LOC104215459, LOC104225122, LOC104249756, LOC104244657,
LOC104247688, LOC104241504, LOC104240266, LOC104219074, LOC104237634, LOC104242100, LOC104247240, LOC104239697, LOC104246652, rpoA, LOC104240615, LOC104247421, LOC104217504, LOC104241832, LOC104235625, LOC104247734, LOC104231484, LOC104230352, LOC104223254, LOC104249498, LOC104214678, LOC104218586, LOC104228655, LOC104248145, TRNAN-GUU,
LOC104226586, LOC104242970, LOC104244180, LOC104229308, LOC104224041, LOC104236092, LOC104240596, LOC104234198, LOC104242667, LOC104217512, LOC104230852, LOC104219895, LOC104242386, LOC104212251, LOC104232239, LOC104242238, LOC104218603, LOC104215386, TRNAK-CUU, LOC104225710, LOC104231587, LOC104214329, LOC104226330, LOC104219977, TRNAV-AAC,
LOC104229526, LOC104241683, LOC104232184, LOC104218298, LOC104218220, LOC104242033, LOC104223946, LOC104238432, LOC104217721, LOC104238701, LOC104229149, LOC104249743, LOC104212127, LOC104244297, TRNAT-CGU, LOC104241048, LOC104221963, LOC104219326, LOC104244369, LOC104240787, LOC104229063, LOC104233098, LOC104222989, LOC104220332, LOC104210015,
LOC104220546, LOC104248306, LOC104223503, LOC104221442, LOC104221105, LOC104232848, LOC104239944, LOC104226343, LOC104237535, LOC104232836, LOC104218414, LOC104213485, LOC104246645, LOC104247423, LOC104222475, LOC104216159, LOC104230145, LOC104249164, LOC104218073, LOC104228026, LOC104242302, LOC104233375, LOC104236896, LOC104228968, LOC104247668,
LOC104213753, LOC104228595, LOC104226375, LOC104238743, LOC104216565, LOC104215912, LOC104216680, LOC104218771, LOC104223429, LOC104226465, LOC104237894, LOC104248197, LOC104243391, LOC104225164, LOC104233097, LOC104226564, LOC104229942, LOC104220864, LOC104217064, LOC104228565, LOC104230374, LOC104244728, LOC104214829, LOC104230161, LOC104230350,
LOC104222851, LOC104215601, LOC104231529, LOC104218778, LOC104215653, LOC104249648, LOC104216898, LOC104221753, LOC104232276, LOC104213881, LOC104225560, LOC104211600, LOC104218102, LOC104220776, LOC104231995, LOC104246011, LOC104232849, LOC104226381, LOC104224754, LOC104242301, LOC104223689, LOC104227285, LOC104219262, LOC104245647, LOC104222494,
LOC104227924, LOC104227211, LOC104228702, LOC104249377, LOC104239647, LOC104217581, LOC104210814, LOC104235626, LOC104234476, LOC104233292, LOC104224230, LOC104226915, LOC104235579, LOC104216212, LOC104221112, LOC104220974, LOC104225784, LOC104214544, LOC104219747, LOC104220182, LOC104230012, LOC104238572, LOC104234939, LOC104227774, LOC104235292,
LOC104245408, LOC104218093, LOC104242377, LOC104222966, LOC104213543, LOC104244424, LOC104247552, LOC104232474, LOC104243291, LOC104232554, LOC104226368, LOC104233140, LOC104227750, LOC104227097, LOC104217342, LOC104211667, LOC104223144, LOC104214096, LOC104217557, LOC104235076, LOC104224844, LOC104240741, LOC104240311, LOC104248014, LOC104229188,
LOC104245437, LOC104238462, LOC104218350, LOC104231699, LOC104247150, LOC104229273, LOC104231970, LOC104215549, LOC104215419, TRNAS-GCU, LOC104223944, LOC104242981, LOC104248468, LOC104232497, LOC104248904, LOC104216928, LOC104221806, LOC104215351, LOC104239051, LOC104211143, LOC104237967, LOC104225177, LOC104212007, LOC104243786, LOC104220542,
LOC104248941, LOC104247863, LOC104222093, LOC104223006, LOC104221168, LOC104219724, LOC104231090, LOC104232358, LOC104249568, LOC104210714, LOC104242794, LOC104231563, LOC104214270, LOC104241980, LOC104210385, LOC104243357, LOC104223682, LOC104233411, LOC104236935, LOC104247811, LOC104218929, LOC104242158, LOC104243509, LOC104224110, LOC104221009,
LOC104214828, LOC104212227, LOC104212590, LOC104232875, LOC104245701, LOC104221566, LOC104211342, LOC104249683, LOC104225542, LOC104237410, LOC104219647, LOC104219113, LOC104213762, LOC104235711, LOC104244105, LOC104217270, LOC104237970, LOC104225501, LOC104218235, LOC104222984, LOC104227507, LOC104238426, LOC104231564, LOC104228318, LOC104212008,
LOC104224288, TRNAS-AGA, LOC104233171, LOC104248708, LOC104238765, LOC104233382, LOC104240840, LOC104238401, LOC104248205, LOC104215548, LOC104224274, LOC104242633, LOC104236779, LOC104224602, LOC104229816, LOC104212025, LOC104217727, LOC104234433, LOC104211921, LOC104231651, LOC104226135, LOC104216520, LOC104215515, LOC104224913, LOC104247549,
LOC104243643, LOC104212907, LOC104249673, LOC104219877, LOC104234147, LOC104248252, LOC104242098, LOC104233809, LOC104218583, LOC104214320, LOC104247314, LOC104244753, LOC104230970, LOC104215914, LOC104240313, LOC104243244, LOC104211390, LOC104228249, LOC104222605, LOC104225627, LOC104223575, LOC104242762, LOC104234719, LOC104214281, LOC104211779,
LOC104227122, LOC104238230, LOC104236303, LOC104233089, LOC104212228, LOC104214600, LOC104227291, LOC104216483, LOC104220017, LOC104229222, LOC104224773, LOC104221640, LOC104229098, LOC104249689, LOC104233384, LOC104224376, LOC104210021, LOC104215031, LOC104210800, LOC104222071, LOC104214927, LOC104232017, LOC104240554, LOC104234914, LOC104228664,
LOC104210636, LOC104228328, LOC104217315, LOC104225384, LOC104243936, LOC104213969, LOC104219321, LOC104247462, LOC104239787, LOC104240515, LOC104239188, LOC104231351, LOC104213420, LOC104214902, LOC104244441, LOC104219480, LOC104236761, LOC104228260, LOC104245229, LOC104218742, LOC104236913, LOC104245994, LOC104214482, LOC104246986, LOC104219825,
LOC104249812, LOC104214361, LOC104220569, LOC104244901, LOC104239833, LOC104232506, LOC104240290, LOC104215418, LOC104237978, LOC104210138, LOC104217526, LOC104242568, LOC104241872, LOC104248325, LOC104241553, LOC104229305, LOC104246421, LOC104222592, LOC104217507, LOC104232354, LOC104236677, LOC104239218, LOC104231170, LOC104239760, LOC104217568,
LOC104235448, LOC104213217, LOC104246070, LOC104237236, LOC104228264, LOC104224149, LOC104249496, LOC104210432, LOC104228316, LOC104229079, LOC104221480, LOC104236277, LOC104223919, LOC104225328, LOC104222822, LOC104215745, LOC104219530, LOC104223167, LOC104224917, LOC104229675, LOC104224634, LOC104221265, LOC104233578, LOC104241903, LOC104242639,
LOC104238124, LOC104244409, LOC104238328, LOC104232964, LOC104240647, LOC104230608, LOC104241599, LOC104216083, LOC104240424, LOC104233823, LOC104221026, LOC104231910, LOC104218248, LOC104222086, LOC104222870, LOC104242067, LOC104242446, LOC104218915, LOC104239722, LOC104249168, LOC104226431, LOC104216612, LOC104236650, LOC104220743, LOC104212821,
LOC104237860, LOC104225134, LOC104222894, LOC104225544, LOC104225219, LOC104249283, LOC104249560, LOC104224676, LOC104227290, LOC104230867, LOC104234463, LOC104229296, LOC104214792, LOC104224073, LOC104249230, LOC104237075, LOC104241236, LOC104233933, LOC104235879, LOC104212688, LOC104236698, LOC104235865, LOC104211174, LOC104216410, LOC104245817,
LOC104210888, LOC104244841, LOC104216348, LOC104218950, LOC104211521, LOC104218314, LOC104240876, LOC104220674, LOC104238828, LOC104226194, LOC104239979, LOC104249098, LOC104214572, LOC104224777, LOC104215518, LOC104227728, LOC104217551, LOC104248615, LOC104221612, LOC104227588, LOC104230592, LOC104234968, LOC104223867, LOC104249486, LOC104239805,
LOC104231527, LOC104225444, LOC104215010, LOC104232679, LOC104227270, LOC104237435, LOC104246141, LOC104229860, LOC104241205, LOC104234083, LOC104236241, LOC104225345, LOC104242361, LOC104227307, LOC104227748, LOC104244464, LOC104223000, LOC104213990, LOC104235051, LOC104249660, LOC104241446, LOC104248435, LOC104216876, LOC104249655, LOC104240442,
LOC104234831, LOC104231822, LOC104210517, LOC104221726, LOC104246595, LOC104215715, LOC104227835, LOC104245075, LOC104213140, LOC104226942, LOC104250075, LOC104234800, LOC104221163, LOC104237174, LOC104221304, LOC104249374, LOC104244575, LOC104226421, LOC104211568, LOC104224040, LOC104248778, LOC104211000, LOC104246522, LOC104238808, LOC104234234,
LOC104236489, LOC104236730, LOC104247724, LOC104222204, LOC104244972, LOC104225910, LOC104228933, LOC104227756, LOC104219054, LOC104221437, LOC104225029, LOC104214077, LOC104216050, LOC104240027, LOC104220236, LOC104232676, LOC104234425, LOC104213778, LOC104217296, LOC104231892, LOC104248920, LOC104219715, LOC104248892, LOC104240539
